A KEGG organism pathway
Organism: Avibacterium volantium (Prokaryotes > Bacteria > other Gammaproteobacteria > Avibacterium)
Derived from the reference map by orthology, which does not show that the pathway is active here.

[Reactions]
trans-3-Chloro-2-propene-1-ol => trans-3-Chloroallyl aldehyde. trans-3-Chloro-2-propene-1-ol + NAD+ <=> trans-3-Chloroallyl aldehyde + NADH + H+ (R05233, EC 1.1.1.1). Catalysed by acetaldehyde dehydrogenase / alcohol dehydrogenase: adhE (NCTC3438_00778).
cis-3-Chloro-2-propene-1-ol => cis-3-Chloroallyl aldehyde. cis-3-Chloro-2-propene-1-ol + NAD+ <=> cis-3-Chloroallyl aldehyde + NADH + H+ (R05234, EC 1.1.1.1). Catalysed by acetaldehyde dehydrogenase / alcohol dehydrogenase: adhE.

This pathway is Chloroalkane and chloroalkene degradation - Avibacterium volantium.
KEGG pathway avt00625
Class: Metabolism > Xenobiotics biodegradation and metabolism
